Path2Models BMID000000140997: D-Alanine metabolism
Organism: Accumulibacter phosphatis (strain UW-1)
2 reactions and 4 genes.
The model assigns no subsystems; reactions are grouped by the KEGG pathway of their KEGG reaction, so a group may be only a fragment of its pathway. Arrows are two-way because the pipeline did not curate directions.

- H(+) + D-alanyl-D-alanine + ADP + phosphate ⇌ 2 D-alanine zwitterion + ATP in the intracellular. D-alanine:D-alanine ligase (ADP-forming) (EC 6.3.2.4), encoded by CAP2UW1_0569 or MetaCyc_GHXL_573_MONOMER. KEGG R01150.
- D-alanine zwitterion ⇌ L-alanine zwitterion in the intracellular. alanine racemase (EC 5.1.1.1), encoded by CAP2UW1_2650 or MetaCyc_GHXL_2676_MONOMER. KEGG R00401.

Genes: CAP2UW1_0569, MetaCyc_GHXL_573_MONOMER, CAP2UW1_2650, MetaCyc_GHXL_2676_MONOMER